Organism: Lautropia mirabilis ATCC 51599
Category: Metabolite Pathway / Metabolic
Propagated by homology from SMP0002112

Description
L-lyxose is a sugar and a monosaccharide containing five carbon atoms and aldehyde group. Wild-type E.coli can't utilize L-lyxose as its source of carbon and energy. In mutated E.coli, it can metabolize l-lyxose through utilization of enzymes of the rhamnose, arabinose and 2,3-diketo-L-gulonate systems. β-L-lyxopyranose enter cell by L-rhamnose-proton symporter, then convert to l-xylulose by L-rhamnose isomerase. L-xylulose is further metabolized to L-xylulose-5-phosphate with energy ATP. Putative L-ribulose-5-phosphate 3-epimerase can convert L-xylulose -5-phosphate to L-ribulose 5-phosphate, and L-ribulose 5-phosphate 4-epimerase can catalyze L-ribulose 5-phosphate to xylulose 5-phosphate for further pentose phosphate.

Proteins
Transcriptional regulator; Glycerol kinase

Genes in the diagram
HMPREF0551_2223, flhC, glpK, HMPREF0551_2032, HMPREF0551_2641

Compounds and other labels in the diagram
Adenosine diphosphate; Adenosine triphosphate; Hydrogen Ion;  L-ribulose 5-phosphate; L-xylulose; L-xylulose -5-phosphate; Phosphate; Protein; transcriptional regulator; Xylulose 5-phosphate; β-L-lyxopyranose

Pathway: L-Lyxose Degradation (SMP0532127)